A KEGG organism pathway
Organism: Xanthomonas hortorum pv. gardneri (Prokaryotes > Bacteria > other Gammaproteobacteria > Xanthomonas)
Derived from the reference map by orthology, which does not show that the pathway is active here.

Reactions:
  Palmitoyl-CoA => Hexadecanoic acid. Palmitoyl-CoA + H2O <=> CoA + Hexadecanoic acid (R01274, EC 3.1.2.2, 3.1.2.20, 3.1.2.-). Catalysed by acyl-CoA thioesterase I: BI317_05050; acyl-CoA thioesterase II: BI317_07240.
  Stearoyl-CoA => Oleoyl-CoA. Stearoyl-CoA + 2 Ferrocytochrome b5 + Oxygen + 2 H+ <=> Oleoyl-CoA + 2 Ferricytochrome b5 + 2 H2O (R02222, EC 1.14.19.1). Catalysed by stearoyl-CoA desaturase (Delta-9 desaturase): BI317_23890.
  Links Stearoyl-CoA and Oleoyl-CoA. Stearoyl-CoA + NADPH + H+ + Oxygen <=> Oleoyl-CoA + NADP+ + 2 H2O (R12048, EC 1.14.19.-). Catalysed by NADPH-dependent stearoyl-CoA 9-desaturase: BI317_02850; stearoyl-CoA 9-desaturase NADPH oxidoreductase: BI317_02845.
  Palmitoyl-CoA => Palmitoleoyl-CoA. Palmitoyl-CoA + 2 Ferrocytochrome b5 + Oxygen + 2 H+ <=> Palmitoleoyl-CoA + 2 Ferricytochrome b5 + 2 H2O (R12173, EC 1.14.19.1). Catalysed by stearoyl-CoA desaturase (Delta-9 desaturase): BI317_23890.

Name of this pathway: Biosynthesis of unsaturated fatty acids - Xanthomonas hortorum pv. gardneri
KEGG pathway xga01040
Class: Metabolism > Lipid metabolism
